One subsystem of EMBL GEMs Thermogemmatispora onikobensis NBRC 111776, a genome-scale metabolic model of Thermogemmatispora onikobensis NBRC 111776: 127 reactions and 18 genes.
The model file names no subsystems; reactions are grouped by the subsystem or pathway that their identifiers have in BiGG, VMH, KEGG or MetaCyc, so a group may be only a fragment of its pathway.

reaction | equation | compartment | EC | gene rule | PMID
Acyl-(acyl carrier protein):phosphate acyltransferase (C12:0) | Dodecanoyl-ACP (n-C12:0ACP) + H+ + Phosphate → Acyl carrier protein + Dodecanoly-phosphate (n-C12:0) | cytosol | - | WP_069805397.1 | -
Acylphosphatase (C12:0) | Dodecanoly-phosphate (n-C12:0) + H2O → Dodecanoate (n-C12:0) + 2 H+ + Phosphate | cytosol | - | WP_069803553.1 | -
2-acyl-glycerophospho-ethanolamine acyltransferase (n-C12:0) | 2-Acyl-sn-glycero-3-phosphoethanolamine (n-C12:0) + ATP + Dodecanoate (n-C12:0) → AMP + Phosphatidylethanolamine (didodecanoyl, n-C12:0) + Diphosphate | cytosol | - | - | -
Acyl-(acyl carrier protein):phosphate acyltransferase (C14:0) | H+ + Myristoyl-ACP (n-C14:0ACP) + Phosphate → Acyl carrier protein + Tetradecanoyl-phosphate (n-C14:0) | cytosol | - | WP_069805397.1 | -
Acyl-phosphate:glycerol-3-phosphate acyltransferase (C14:0) | Glycerol 3-phosphate + Tetradecanoyl-phosphate (n-C14:0) → 1-tetradecanoyl-sn-glycerol 3-phosphate + H+ + Phosphate | cytosol | - | WP_069805610.1 or WP_084659098.1 | -
1-tetradecanoyl-sn-glycerol 3-phosphate O-acyltransferase (n-C14:0) | 1-tetradecanoyl-sn-glycerol 3-phosphate + Myristoyl-ACP (n-C14:0ACP) → Acyl carrier protein + 1,2-ditetradecanoyl-sn-glycerol 3-phosphate | cytosol | 2.3.1.51 | - | -
CDP-diacylglycerol synthetase (n-C14:0) | CTP + H+ + 1,2-ditetradecanoyl-sn-glycerol 3-phosphate → CDP-1,2-ditetradecanoylglycerol + Diphosphate | cytosol | 2.7.7.41 | WP_069803099.1 or WP_069805784.1 | -
Phosphatidylglycerol synthase (n-C14:0) | CDP-1,2-ditetradecanoylglycerol + Glycerol 3-phosphate → CMP + H+ + Phosphatidylglycerophosphate (ditetradecanoyl, n-C14:0) | cytosol | - | WP_069805609.1 | -
Phosphatidylglycerol phosphate phosphatase (n-C14:0) | H2O + Phosphatidylglycerophosphate (ditetradecanoyl, n-C14:0) → Phosphatidylglycerol (ditetradecanoyl, n-C14:0) + Phosphate | cytosol | - | - | -
Acylphosphatase (C14:0) | H2O + Tetradecanoyl-phosphate (n-C14:0) → 2 H+ + Phosphate + Tetradecanoate (n-C14:0) | cytosol | - | WP_069803553.1 | -
2-acyl-glycerophospho-ethanolamine acyltransferase (n-C14:0) | 2-Acyl-sn-glycero-3-phosphoethanolamine (n-C14:0) + ATP + Tetradecanoate (n-C14:0) → AMP + Phosphatidylethanolamine (ditetradecanoyl, n-C14:0) + Diphosphate | cytosol | - | - | -
Acyl-(acyl carrier protein):phosphate acyltransferase (C14:1) | H+ + Phosphate + Cis-tetradec-7-enoyl-[acyl-carrier protein] (n-C14:1) → Acyl carrier protein + Tetradecanoyl-phosphate (n-C14:1) | cytosol | - | WP_069805397.1 | -
Acyl-phosphate:glycerol-3-phosphate acyltransferase (C14:1) | Glycerol 3-phosphate + Tetradecanoyl-phosphate (n-C14:1) → 1-tetradec-7-enoyl-sn-glycerol 3-phosphate + H+ + Phosphate | cytosol | - | WP_069805610.1 or WP_084659098.1 | -
1-tetradec-7-enoyl-sn-glycerol 3-phosphate O-acyltransferase (n-C14:1) | 1-tetradec-7-enoyl-sn-glycerol 3-phosphate + Cis-tetradec-7-enoyl-[acyl-carrier protein] (n-C14:1) → Acyl carrier protein + 1,2-ditetradec-7-enoyl-sn-glycerol 3-phosphate | cytosol | 2.3.1.51 | - | -
CDP-diacylglycerol synthetase (n-C14:1) | CTP + H+ + 1,2-ditetradec-7-enoyl-sn-glycerol 3-phosphate → CDP-1,2-ditetradec-7-enoylglycerol + Diphosphate | cytosol | 2.7.7.41 | WP_069805784.1 | -
Phosphatidylglycerol synthase (n-C14:1) | CDP-1,2-ditetradec-7-enoylglycerol + Glycerol 3-phosphate → CMP + H+ + Phosphatidylglycerophosphate (ditetradec-7-enoyl, n-C14:1) | cytosol | - | - | -
Phosphatidylglycerol phosphate phosphatase (n-C14:1) | H2O + Phosphatidylglycerophosphate (ditetradec-7-enoyl, n-C14:1) → Phosphatidylglycerol (ditetradec-7-enoyl, n-C14:1) + Phosphate | cytosol | - | - | -
Acyl-(acyl carrier protein):phosphate acyltransferase (C16:0) | H+ + Palmitoyl-ACP (n-C16:0ACP) + Phosphate → Acyl carrier protein + Hexadecanoyl-phosphate (n-C16:0) | cytosol | - | WP_069805397.1 | -
Acyl-phosphate:glycerol-3-phosphate acyltransferase (C16:0) | Glycerol 3-phosphate + Hexadecanoyl-phosphate (n-C16:0) → 1-hexadecanoyl-sn-glycerol 3-phosphate + H+ + Phosphate | cytosol | - | WP_069805610.1 or WP_084659098.1 | -
1-hexadecanoyl-sn-glycerol 3-phosphate O-acyltransferase (n-C16:0) | 1-hexadecanoyl-sn-glycerol 3-phosphate + Palmitoyl-ACP (n-C16:0ACP) → Acyl carrier protein + 1,2-dihexadecanoyl-sn-glycerol 3-phosphate | cytosol | 2.3.1.51 | WP_084658818.1 | -
CDP-diacylglycerol synthetase (n-C16:0) | CTP + H+ + 1,2-dihexadecanoyl-sn-glycerol 3-phosphate → CDP-1,2-dihexadecanoylglycerol + Diphosphate | cytosol | 2.7.7.41 | WP_069803099.1 or WP_069805784.1 | -
CDPPT160 | CDP-1,2-dihexadecanoylglycerol + Myo-Inositol → CMP + H+ + Phosphatidyl 1D myo inositol | cytosol | - | WP_069805494.1 | -
Phosphatidylglycerol synthase (n-C16:0) | CDP-1,2-dihexadecanoylglycerol + Glycerol 3-phosphate → CMP + H+ + Phosphatidylglycerophosphate (dihexadecanoyl, n-C16:0) | cytosol | 2.7.8.5 | WP_069805609.1 | -
Phosphatidylglycerol phosphate phosphatase (n-C16:0) | H2O + Phosphatidylglycerophosphate (dihexadecanoyl, n-C16:0) → Phosphatidylglycerol (dihexadecanoyl, n-C16:0) + Phosphate | cytosol | 3.1.3.27 | - | -
Phosphatidate phosphatase (n-C16:0) | H2O + 1,2-dihexadecanoyl-sn-glycerol 3-phosphate → 1,2-Diacyl-sn-glycerol (dihexadecanoyl, n-C16:0) + Phosphate | cytosol | 3.1.3.4 | WP_069805771.1 | -
Diacylglycerol kinase (n-C16:0) | 1,2-Diacyl-sn-glycerol (dihexadecanoyl, n-C16:0) + ATP → ADP + H+ + 1,2-dihexadecanoyl-sn-glycerol 3-phosphate | cytosol | 2.7.1.107 | WP_084658905.1 | -
Acylphosphatase (C16:0) | H2O + Hexadecanoyl-phosphate (n-C16:0) → 2 H+ + Hexadecanoate (n-C16:0) + Phosphate | cytosol | - | WP_069803553.1 | -
2-acyl-glycerophospho-ethanolamine acyltransferase (n-C16:0) | 2-Acyl-sn-glycero-3-phosphoethanolamine (n-C16:0) + ATP + Hexadecanoate (n-C16:0) → AMP + Phosphatidylethanolamine (dihexadecanoyl, n-C16:0) + Diphosphate | cytosol | 2.3.1.40 | - | -
Acyl-(acyl carrier protein):phosphate acyltransferase (C16:1) | H+ + Cis-hexadec-9-enoyl-[acyl-carrier protein] (n-C16:1) + Phosphate → Acyl carrier protein + Hexadecanoyl-phosphate (n-C16:1) | cytosol | - | WP_069805397.1 | -
Acyl-phosphate:glycerol-3-phosphate acyltransferase (C16:1) | Glycerol 3-phosphate + Hexadecanoyl-phosphate (n-C16:1) → 1-hexadec-9-enoyl-sn-glycerol 3-phosphate + H+ + Phosphate | cytosol | - | WP_069805610.1 or WP_084659098.1 | -
1-hexadec-7-enoyl-sn-glycerol 3-phosphate O-acyltransferase (n-C16:1) | 1-hexadec-9-enoyl-sn-glycerol 3-phosphate + Cis-hexadec-9-enoyl-[acyl-carrier protein] (n-C16:1) → Acyl carrier protein + 1,2-dihexadec-9-enoyl-sn-glycerol 3-phosphate | cytosol | 2.3.1.51 | WP_084658818.1 | -
CDP-diacylglycerol synthetase (n-C16:1) | CTP + H+ + 1,2-dihexadec-9-enoyl-sn-glycerol 3-phosphate → CDP-1,2-dihexadec-9-enoylglycerol + Diphosphate | cytosol | 2.7.7.41 | WP_069803099.1 or WP_069805784.1 | -
Phosphatidylglycerol synthase (n-C16:1) | CDP-1,2-dihexadec-9-enoylglycerol + Glycerol 3-phosphate → CMP + H+ + Phosphatidylglycerophosphate (dihexadec-9-enoyl, n-C16:1) | cytosol | 2.7.8.5 | WP_069805609.1 | -
Phosphatidylglycerol phosphate phosphatase (n-C16:1) | H2O + Phosphatidylglycerophosphate (dihexadec-9-enoyl, n-C16:1) → Phosphatidylglycerol (dihexadec-9-enoyl, n-C16:1) + Phosphate | cytosol | 3.1.3.27 | - | -
Acylphosphatase (C16:1) | H2O + Hexadecanoyl-phosphate (n-C16:1) → 2 H+ + Hexadecenoate (n-C16:1) + Phosphate | cytosol | - | WP_069803553.1 | -
2-acyl-glycerophospho-ethanolamine acyltransferase (n-C16:1) | 2-Acyl-sn-glycero-3-phosphoethanolamine (n-C16:1) + ATP + Hexadecenoate (n-C16:1) → AMP + Phosphatidylethanolamine (dihexadec-9enoyl, n-C16:1) + Diphosphate | cytosol | - | - | -
Acyl-(acyl carrier protein):phosphate acyltransferase (C18:0) | H+ + Octadecanoyl-ACP (n-C18:0ACP) + Phosphate → Acyl carrier protein + Octadecanoyl-phosphate (n-C18:0) | cytosol | - | WP_069805397.1 | -
Acyl-phosphate:glycerol-3-phosphate acyltransferase (C18:0) | Glycerol 3-phosphate + Octadecanoyl-phosphate (n-C18:0) → 1-octadecanoyl-sn-glycerol 3-phosphate + H+ + Phosphate | cytosol | - | WP_069805610.1 or WP_084659098.1 | -
1-octadecanoyl-sn-glycerol 3-phosphate O-acyltransferase (n-C18:0) | 1-octadecanoyl-sn-glycerol 3-phosphate + Octadecanoyl-ACP (n-C18:0ACP) → Acyl carrier protein + 1,2-dioctadecanoyl-sn-glycerol 3-phosphate | cytosol | 2.3.1.51 | WP_084658818.1 | -
CDP-diacylglycerol synthetase (n-C18:0) | CTP + H+ + 1,2-dioctadecanoyl-sn-glycerol 3-phosphate → CDP-1,2-dioctadecanoylglycerol + Diphosphate | cytosol | 2.7.7.41 | WP_069803099.1 or WP_069805784.1 | -
Phosphatidylglycerol synthase (n-C18:0) | CDP-1,2-dioctadecanoylglycerol + Glycerol 3-phosphate → CMP + H+ + Phosphatidylglycerophosphate (dioctadecanoyl, n-C18:0) | cytosol | 2.7.8.5 | WP_069805609.1 | -
Phosphatidylglycerol phosphate phosphatase (n-C18:0) | H2O + Phosphatidylglycerophosphate (dioctadecanoyl, n-C18:0) → Phosphatidylglycerol (dioctadecanoyl, n-C18:0) + Phosphate | cytosol | 3.1.3.27 | - | -
Phosphatidylserine syntase (n-C18:0) | CDP-1,2-dioctadecanoylglycerol + L-Serine → CMP + H+ + Phosphatidylserine (dioctadecanoyl, n-C18:0) | cytosol | 2.7.8.8 | - | -
Phosphatidylserine decarboxylase (n-C18:0) | H+ + Phosphatidylserine (dioctadecanoyl, n-C18:0) → CO2 + Phosphatidylethanolamine (dioctadecanoyl, n-C18:0) | cytosol | 4.1.1.65 | - | -
Acyl-(acyl carrier protein):phosphate acyltransferase (C18:1) | H+ + Cis-octadec-11-enoyl-[acyl-carrier protein] (n-C18:1) + Phosphate → Acyl carrier protein + Octadecanoyl-phosphate (n-C18:1) | cytosol | - | WP_069805397.1 | -
Acyl-phosphate:glycerol-3-phosphate acyltransferase (C18:1) | Glycerol 3-phosphate + Octadecanoyl-phosphate (n-C18:1) → 1-octadec-11-enoyl-sn-glycerol 3-phosphate + H+ + Phosphate | cytosol | - | WP_069805610.1 or WP_084659098.1 | -
1-octadec-7-enoyl-sn-glycerol 3-phosphate O-acyltransferase (n-C18:1) | 1-octadec-11-enoyl-sn-glycerol 3-phosphate + Cis-octadec-11-enoyl-[acyl-carrier protein] (n-C18:1) → Acyl carrier protein + 1,2-dioctadec-11-enoyl-sn-glycerol 3-phosphate | cytosol | 2.3.1.51 | WP_084658818.1 | -
CDP-diacylglycerol synthetase (n-C18:1) | CTP + H+ + 1,2-dioctadec-11-enoyl-sn-glycerol 3-phosphate → CDP-1,2-dioctadec-11-enoylglycerol + Diphosphate | cytosol | 2.7.7.41 | WP_069803099.1 or WP_069805784.1 | -
Phosphatidylglycerol synthase (n-C18:1) | CDP-1,2-dioctadec-11-enoylglycerol + Glycerol 3-phosphate → CMP + H+ + Phosphatidylglycerophosphate (dioctadec-11-enoyl, n-C18:1) | cytosol | 2.7.8.5 | WP_069805609.1 | -
Phosphatidylglycerol phosphate phosphatase (n-C18:1) | H2O + Phosphatidylglycerophosphate (dioctadec-11-enoyl, n-C18:1) → Phosphatidylglycerol (dioctadec-11-enoyl, n-C18:1) + Phosphate | cytosol | 3.1.3.27 | - | -
Acylphosphatase (C18:1) | H2O + Octadecanoyl-phosphate (n-C18:1) → 2 H+ + Octadecenoate (n-C18:1) + Phosphate | cytosol | - | WP_069803553.1 | -
2-acyl-glycerophospho-ethanolamine acyltransferase (n-C18:1) | 2-Acyl-sn-glycero-3-phosphoethanolamine (n-C18:1) + ATP + Octadecenoate (n-C18:1) → AMP + Phosphatidylethanolamine (dioctadec-11-enoyl, n-C18:1) + Diphosphate | cytosol | - | - | -
Diacylglycerol kinase (n-C12:0) | 1,2-Diacyl-sn-glycerol (didodecanoyl, n-C12:0) + ATP → ADP + H+ + 1,2-didodecanoyl-sn-glycerol 3-phosphate | cytosol | - | WP_084658905.1 | -
CDP-diacylglycerol synthetase (n-C12:0) | CTP + H+ + 1,2-didodecanoyl-sn-glycerol 3-phosphate → CDP-1,2-didodecanoylglycerol + Diphosphate | cytosol | 2.7.7.41 | WP_069803099.1 or WP_069805784.1 | -
Phosphatidylglycerol synthase (n-C12:0) | CDP-1,2-didodecanoylglycerol + Glycerol 3-phosphate → CMP + H+ + Phosphatidylglycerophosphate (didodecanoyl, n-C12:0) | cytosol | 2.7.8.5 | WP_069805609.1 | -
Phosphatidylglycerol phosphate phosphatase (n-C14:0) | H2O + Phosphatidylglycerophosphate (didodecanoyl, n-C12:0) → Phosphatidylglycerol (didodecanoyl, n-C12:0) + Phosphate | cytosol | 3.1.3.27 | - | -
Diacylglycerol kinase (n-C14:0) | 1,2-Diacyl-sn-glycerol (ditetradecanoyl, n-C14:0) + ATP → ADP + H+ + 1,2-ditetradecanoyl-sn-glycerol 3-phosphate | cytosol | - | WP_084658905.1 | -
Diacylglycerol kinase (n-C14:1) | 1,2-Diacyl-sn-glycerol (ditetradec-7-enoyl, n-C14:1) + ATP → ADP + H+ + 1,2-ditetradec-7-enoyl-sn-glycerol 3-phosphate | cytosol | - | WP_084658905.1 | -
Diacylglycerol kinase (n-C16:1) | 1,2-Diacyl-sn-glycerol (dihexadec-9-enoyl, n-C16:1) + ATP → ADP + H+ + 1,2-dihexadec-9-enoyl-sn-glycerol 3-phosphate | cytosol | - | WP_084658905.1 | -
Diacylglycerol kinase (n-C18:0) | 1,2-Diacyl-sn-glycerol (dioctadecanoyl, n-C18:0) + ATP → ADP + H+ + 1,2-dioctadecanoyl-sn-glycerol 3-phosphate | cytosol | - | WP_084658905.1 | -
Diacylglycerol kinase (n-C18:1) | 1,2-Diacyl-sn-glycerol (dioctadec-11-enoyl, n-C18:1) + ATP → ADP + H+ + 1,2-dioctadec-11-enoyl-sn-glycerol 3-phosphate | cytosol | - | WP_084658905.1 | -
Glycerophosphodiester phosphodiesterase (Glycerophosphoglycerol) | Glycerophosphoglycerol + H2O → Glycerol + Glycerol 3-phosphate + H+ | cytosol | 3.1.4.46 | WP_069803510.1 | -
Glycerol-3-phosphate acyltransferase (C16:0) | Glycerol 3-phosphate + Palmitoyl-ACP (n-C16:0ACP) → 1-hexadecanoyl-sn-glycerol 3-phosphate + Acyl carrier protein | cytosol | 2.3.1.15 | WP_069805610.1 | -
Glycerol-3-phosphate acyltransferase (C16:1) | Glycerol 3-phosphate + Cis-hexadec-9-enoyl-[acyl-carrier protein] (n-C16:1) → 1-hexadec-9-enoyl-sn-glycerol 3-phosphate + Acyl carrier protein | cytosol | 2.3.1.15 | WP_069805610.1 | -
Glycerol-3-phosphate acyltransferase (C18:0) | Glycerol 3-phosphate + Octadecanoyl-ACP (n-C18:0ACP) → 1-octadecanoyl-sn-glycerol 3-phosphate + Acyl carrier protein | cytosol | 2.3.1.15 | WP_069805610.1 | -
Glycerol-3-phosphate acyltransferase (C18:1) | Glycerol 3-phosphate + Cis-octadec-11-enoyl-[acyl-carrier protein] (n-C18:1) → 1-octadec-11-enoyl-sn-glycerol 3-phosphate + Acyl carrier protein | cytosol | 2.3.1.15 | WP_069805610.1 | -
Glycerol-3-phosphate dehydrogenase (NAD) | Glycerol 3-phosphate + NAD+ ⇌ Dihydroxyacetone phosphate + H+ + NADH | cytosol | 1.1.1.94 | WP_069803475.1 or WP_069805808.1 | -
Lysophospholipase L2 (2-acylglycerophosphotidate, n-C14:0) | 2-tetradecanoyl-sn-glycerol 3-phosphate + H2O → Glycerol 3-phosphate + 2 H+ + Tetradecanoate (n-C14:0) | cytosol | 3.1.1.5 | - | -
Lysophospholipase L2 (2-acylglycerophosphotidate, n-C14:1) | 2-tetradec-7-enoyl-sn-glycerol 3-phosphate + H2O → Glycerol 3-phosphate + 2 H+ + Tetradecenoate (n-C14:1) | cytosol | 3.1.1.5 | - | -
2-acyl-glycerophospho-ethanolamine acyltransferase (n-C14:1) | 2-Acyl-sn-glycero-3-phosphoethanolamine (n-C14:1) + ATP + Tetradecenoate (n-C14:1) → AMP + Phosphatidylethanolamine (ditetradec-7-enoyl, n-C14:1) + Diphosphate | cytosol | - | - | -
Lysophospholipase L2 (2-acylglycerophosphotidate, n-C16:0) | 2-hexadecanoyl-sn-glycerol 3-phosphate + H2O → Glycerol 3-phosphate + 2 H+ + Hexadecanoate (n-C16:0) | cytosol | 3.1.1.5 | - | -
Lysophospholipase L2 (2-acylglycerophosphotidate, n-C16:1) | 2-hexadec-9-enoyl-sn-glycerol 3-phosphate + H2O → Glycerol 3-phosphate + 2 H+ + Hexadecenoate (n-C16:1) | cytosol | - | - | -
Lysophospholipase L2 (2-acylglycerophosphotidate, n-C18:0) | 2-octadecanoyl-sn-glycerol 3-phosphate + H2O → Glycerol 3-phosphate + 2 H+ + Octadecanoate (n-C18:0) | cytosol | 3.1.1.5 | - | -
Lysophospholipase L2 (2-acylglycerophosphotidate, n-C18:1) | 2-octadec-11-enoyl-sn-glycerol 3-phosphate + H2O → Glycerol 3-phosphate + 2 H+ + Octadecenoate (n-C18:1) | cytosol | - | - | -
Lysophospholipase L2 (2-acylglycerophosphoethanolamine, n-C18:0) | 2-Acyl-sn-glycero-3-phosphoethanolamine (n-C18:0) + H2O → Sn-Glycero-3-phosphoethanolamine + H+ + Octadecanoate (n-C18:0) | cytosol | 3.1.1.5 | WP_069805855.1 | -
Glycerophosphodiester phosphodiesterase (Glycerophosphoethanolamine) | Sn-Glycero-3-phosphoethanolamine + H2O → Ethanolamine + Glycerol 3-phosphate + H+ | cytosol | 3.1.4.46 | WP_069803510.1 | -
Phosphatidylglycerol phosphate phosphatase (periplasm, n-C14:0) | H2O + Phosphatidylglycerophosphate (didodecanoyl, n-C12:0) → Phosphatidylglycerol (didodecanoyl, n-C12:0) + Phosphate | periplasm | 3.1.3.27 | - | -
Cardiolipin synthase (periplasmic, n-C12:0) | 2 Phosphatidylglycerol (didodecanoyl, n-C12:0) ⇌ Cardiolipin (tetradodecanoyl, n-C12:0) + Glycerol | periplasm | - | WP_069802900.1 or WP_069802939.1 or WP_084657962.1 | -
Cardiolipin hydrolase (periplasm, n-C12:0) | Cardiolipin (tetradodecanoyl, n-C12:0) + H2O → H+ + 1,2-didodecanoyl-sn-glycerol 3-phosphate + Phosphatidylglycerol (didodecanoyl, n-C12:0) | periplasm | - | - | -
Phosphatidate phosphatase (periplasmic, n-C12:0) | H2O + 1,2-didodecanoyl-sn-glycerol 3-phosphate → 1,2-Diacyl-sn-glycerol (didodecanoyl, n-C12:0) + Phosphate | periplasm | - | - | -
Cardiolipin synthase (periplasmic, n-C14:0) | 2 Phosphatidylglycerol (ditetradecanoyl, n-C14:0) ⇌ Cardiolipin (tetratetradecanoyl, n-C14:0) + Glycerol | periplasm | - | WP_069802900.1 or WP_069802939.1 or WP_084657962.1 | -
Cardiolipin hydrolase (periplasm, n-C14:0) | Cardiolipin (tetratetradecanoyl, n-C14:0) + H2O → H+ + 1,2-ditetradecanoyl-sn-glycerol 3-phosphate + Phosphatidylglycerol (ditetradecanoyl, n-C14:0) | periplasm | - | - | -
Phosphatidate phosphatase (periplasmic, n-C14:0) | H2O + 1,2-ditetradecanoyl-sn-glycerol 3-phosphate → 1,2-Diacyl-sn-glycerol (ditetradecanoyl, n-C14:0) + Phosphate | periplasm | - | - | -
Phospholipase A1 (phosphatidate, n-C14:0) (periplasm) | H2O + 1,2-ditetradecanoyl-sn-glycerol 3-phosphate → 2-tetradecanoyl-sn-glycerol 3-phosphate + Tetradecanoate (n-C14:0) | periplasm | 3.1.1.32 | - | -
Phospholipase A2 (phosphatidate, n-C14:0) (periplasm) | H2O + 1,2-ditetradecanoyl-sn-glycerol 3-phosphate → 1-tetradecanoyl-sn-glycerol 3-phosphate + H+ + Tetradecanoate (n-C14:0) | periplasm | 3.1.1.4 | - | -
Lysophospholipase L1 (2-acylglycerophosphotidate, n-C14:0) (periplasm) | 1-tetradecanoyl-sn-glycerol 3-phosphate + H2O → Glycerol 3-phosphate + H+ + Tetradecanoate (n-C14:0) | periplasm | 3.1.1.5 | - | -
Cardiolipin synthase (periplasmic, n-C14:1) | 2 Phosphatidylglycerol (ditetradec-7-enoyl, n-C14:1) ⇌ Cardiolipin (tetratetradec-7-enoyl, n-C14:1) + Glycerol | periplasm | - | WP_069802900.1 or WP_069802939.1 or WP_084657962.1 | -
Cardiolipin hydrolase (periplasm, n-C14:1) | Cardiolipin (tetratetradec-7-enoyl, n-C14:1) + H2O → H+ + 1,2-ditetradec-7-enoyl-sn-glycerol 3-phosphate + Phosphatidylglycerol (ditetradec-7-enoyl, n-C14:1) | periplasm | - | - | -
Phosphatidate phosphatase (periplasmic, n-C14:1) | H2O + 1,2-ditetradec-7-enoyl-sn-glycerol 3-phosphate → 1,2-Diacyl-sn-glycerol (ditetradec-7-enoyl, n-C14:1) + Phosphate | periplasm | - | - | -
Phospholipase A1 (phosphatidate, n-C14:1) (periplasm) | H2O + 1,2-ditetradec-7-enoyl-sn-glycerol 3-phosphate → 2-tetradec-7-enoyl-sn-glycerol 3-phosphate + Tetradecenoate (n-C14:1) | periplasm | 3.1.1.32 | - | -
Phospholipase A2 (phosphatidate, n-C14:1) (periplasm) | H2O + 1,2-ditetradec-7-enoyl-sn-glycerol 3-phosphate → 1-tetradec-7-enoyl-sn-glycerol 3-phosphate + H+ + Tetradecenoate (n-C14:1) | periplasm | 3.1.1.4 | - | -
Lysophospholipase L1 (2-acylglycerophosphotidate, n-C14:1) (periplasm) | 1-tetradec-7-enoyl-sn-glycerol 3-phosphate + H2O → Glycerol 3-phosphate + H+ + Tetradecenoate (n-C14:1) | periplasm | 3.1.1.5 | - | -
Cardiolipin synthase (periplasmic, n-C16:0) | 2 Phosphatidylglycerol (dihexadecanoyl, n-C16:0) ⇌ Cardiolipin (tetrahexadecanoyl, n-C16:0) + Glycerol | periplasm | - | WP_069802900.1 or WP_069802939.1 or WP_084657962.1 | -
Cardiolipin hydrolase (periplasm, n-C16:0) | Cardiolipin (tetrahexadecanoyl, n-C16:0) + H2O → H+ + 1,2-dihexadecanoyl-sn-glycerol 3-phosphate + Phosphatidylglycerol (dihexadecanoyl, n-C16:0) | periplasm | - | - | -
Phosphatidate phosphatase (periplasmic, n-C16:0) | H2O + 1,2-dihexadecanoyl-sn-glycerol 3-phosphate → 1,2-Diacyl-sn-glycerol (dihexadecanoyl, n-C16:0) + Phosphate | periplasm | 3.1.3.4 | - | -
Phospholipase A1 (phosphatidate, n-C16:0) (periplasm) | H2O + 1,2-dihexadecanoyl-sn-glycerol 3-phosphate → 2-hexadecanoyl-sn-glycerol 3-phosphate + Hexadecanoate (n-C16:0) | periplasm | 3.1.1.32 | - | -
Phospholipase A2 (phosphatidate, n-C16:0) (periplasm) | H2O + 1,2-dihexadecanoyl-sn-glycerol 3-phosphate → 1-hexadecanoyl-sn-glycerol 3-phosphate + H+ + Hexadecanoate (n-C16:0) | periplasm | 3.1.1.4 | - | -
Lysophospholipase L1 (2-acylglycerophosphotidate, n-C16:0) (periplasm) | 1-hexadecanoyl-sn-glycerol 3-phosphate + H2O → Glycerol 3-phosphate + H+ + Hexadecanoate (n-C16:0) | periplasm | 3.1.1.5 | - | -
Cardiolipin synthase (periplasmic, n-C16:1) | 2 Phosphatidylglycerol (dihexadec-9-enoyl, n-C16:1) ⇌ Cardiolipin (tetrahexadec-9-enoyl, n-C16:1) + Glycerol | periplasm | - | WP_069802900.1 or WP_069802939.1 or WP_084657962.1 | -
Cardiolipin hydrolase (periplasm, n-C16:1) | Cardiolipin (tetrahexadec-9-enoyl, n-C16:1) + H2O → H+ + 1,2-dihexadec-9-enoyl-sn-glycerol 3-phosphate + Phosphatidylglycerol (dihexadec-9-enoyl, n-C16:1) | periplasm | - | - | -
Phosphatidate phosphatase (periplasmic, n-C16:1) | H2O + 1,2-dihexadec-9-enoyl-sn-glycerol 3-phosphate → 1,2-Diacyl-sn-glycerol (dihexadec-9-enoyl, n-C16:1) + Phosphate | periplasm | - | - | -
Phospholipase A1 (phosphatidate, n-C16:1) (periplasm) | H2O + 1,2-dihexadec-9-enoyl-sn-glycerol 3-phosphate → 2-hexadec-9-enoyl-sn-glycerol 3-phosphate + Hexadecenoate (n-C16:1) | periplasm | - | - | -
Phospholipase A2 (phosphatidate, n-C16:1) (periplasm) | H2O + 1,2-dihexadec-9-enoyl-sn-glycerol 3-phosphate → 1-hexadec-9-enoyl-sn-glycerol 3-phosphate + H+ + Hexadecenoate (n-C16:1) | periplasm | - | - | -
Lysophospholipase L1 (2-acylglycerophosphotidate, n-C16:1) (periplasm) | 1-hexadec-9-enoyl-sn-glycerol 3-phosphate + H2O → Glycerol 3-phosphate + H+ + Hexadecenoate (n-C16:1) | periplasm | - | - | -
Cardiolipin synthase (periplasmic, n-C18:0) | 2 Phosphatidylglycerol (dioctadecanoyl, n-C18:0) ⇌ Cardiolipin (tetraoctadecanoyl, n-C18:0) + Glycerol | periplasm | - | WP_069802900.1 or WP_069802939.1 or WP_084657962.1 | -
Cardiolipin hydrolase (periplasm, n-C18:0) | Cardiolipin (tetraoctadecanoyl, n-C18:0) + H2O → H+ + 1,2-dioctadecanoyl-sn-glycerol 3-phosphate + Phosphatidylglycerol (dioctadecanoyl, n-C18:0) | periplasm | - | - | -
Phosphatidate phosphatase (periplasmic, n-C18:0) | H2O + 1,2-dioctadecanoyl-sn-glycerol 3-phosphate → 1,2-Diacyl-sn-glycerol (dioctadecanoyl, n-C18:0) + Phosphate | periplasm | - | - | -
Phospholipase A1 (phosphatidate, n-C18:0) (periplasm) | H2O + 1,2-dioctadecanoyl-sn-glycerol 3-phosphate → 2-octadecanoyl-sn-glycerol 3-phosphate + Octadecanoate (n-C18:0) | periplasm | 3.1.1.32 | - | -
Cardiolipin synthase (periplasmic, n-C18:1) | 2 Phosphatidylglycerol (dioctadec-11-enoyl, n-C18:1) ⇌ Cardiolipin (tetraoctadec-11-enoyl, n-C18:1) + Glycerol | periplasm | - | WP_069802900.1 or WP_069802939.1 or WP_084657962.1 | -
Cardiolipin hydrolase (periplasm, n-C18:1) | Cardiolipin (tetraoctadec-11-enoyl, n-C18:1) + H2O → H+ + 1,2-dioctadec-11-enoyl-sn-glycerol 3-phosphate + Phosphatidylglycerol (dioctadec-11-enoyl, n-C18:1) | periplasm | - | - | -
Phosphatidate phosphatase (periplasmic, n-C18:1) | H2O + 1,2-dioctadec-11-enoyl-sn-glycerol 3-phosphate → 1,2-Diacyl-sn-glycerol (dioctadec-11-enoyl, n-C18:1) + Phosphate | periplasm | - | - | -
Phospholipase A1 (phosphatidate, n-C18:1) (periplasm) | H2O + 1,2-dioctadec-11-enoyl-sn-glycerol 3-phosphate → 2-octadec-11-enoyl-sn-glycerol 3-phosphate + Octadecenoate (n-C18:1) | periplasm | - | - | -
Phospholipase A2 (phosphatidylglycerol, n-C18:1) (periplasm) | H2O + Phosphatidylglycerol (dioctadec-11-enoyl, n-C18:1) → 1-Acyl-sn-glycero-3-phosphoglycerol (n-C18:1) + H+ + Octadecenoate (n-C18:1) | periplasm | - | - | -
Lysophospholipase L1 (2-acylglycerophosphoglycerol, n-C18:1) (periplasm) | 1-Acyl-sn-glycero-3-phosphoglycerol (n-C18:1) + H2O → Glycerophosphoglycerol + H+ + Octadecenoate (n-C18:1) | periplasm | - | - | -
Phosphatidylglycerol phosphate phosphatase (periplasm, n-C14:0) | H2O + Phosphatidylglycerophosphate (ditetradecanoyl, n-C14:0) → Phosphatidylglycerol (ditetradecanoyl, n-C14:0) + Phosphate | periplasm | - | - | -
Phosphatidylglycerol phosphate phosphatase (periplasm, n-C14:1) | H2O + Phosphatidylglycerophosphate (ditetradec-7-enoyl, n-C14:1) → Phosphatidylglycerol (ditetradec-7-enoyl, n-C14:1) + Phosphate | periplasm | - | - | -
Phosphatidylglycerol phosphate phosphatase (periplasm, n-C16:0) | H2O + Phosphatidylglycerophosphate (dihexadecanoyl, n-C16:0) → Phosphatidylglycerol (dihexadecanoyl, n-C16:0) + Phosphate | periplasm | 3.1.3.27 | - | -
Phosphatidylglycerol phosphate phosphatase (periplasm, n-C16:1) | H2O + Phosphatidylglycerophosphate (dihexadec-9-enoyl, n-C16:1) → Phosphatidylglycerol (dihexadec-9-enoyl, n-C16:1) + Phosphate | periplasm | 3.1.3.27 | - | -
Phosphatidylglycerol phosphate phosphatase (periplasm, n-C18:0) | H2O + Phosphatidylglycerophosphate (dioctadecanoyl, n-C18:0) → Phosphatidylglycerol (dioctadecanoyl, n-C18:0) + Phosphate | periplasm | 3.1.3.27 | - | -
Phosphatidylglycerol phosphate phosphatase (periplasm, n-C18:1) | H2O + Phosphatidylglycerophosphate (dioctadec-11-enoyl, n-C18:1) → Phosphatidylglycerol (dioctadec-11-enoyl, n-C18:1) + Phosphate | periplasm | 3.1.3.27 | - | -
Phospholipase A1 (phosphatidylethanolamine, n-C12:0) (periplasm) | H2O + Phosphatidylethanolamine (didodecanoyl, n-C12:0) → 2-Acyl-sn-glycero-3-phosphoethanolamine (n-C12:0) + Dodecanoate (n-C12:0) + H+ | periplasm | - | - | -
Phospholipase A1 (phosphatidylethanolamine, n-C14:0) (periplasm) | H2O + Phosphatidylethanolamine (ditetradecanoyl, n-C14:0) → 2-Acyl-sn-glycero-3-phosphoethanolamine (n-C14:0) + H+ + Tetradecanoate (n-C14:0) | periplasm | - | - | -
Phospholipase A1 (phosphatidylethanolamine, n-C14:1) (periplasm) | H2O + Phosphatidylethanolamine (ditetradec-7-enoyl, n-C14:1) → 2-Acyl-sn-glycero-3-phosphoethanolamine (n-C14:1) + H+ + Tetradecenoate (n-C14:1) | periplasm | - | - | -
Phospholipase A1 (phosphatidylethanolamine, n-C16:0) (periplasm) | H2O + Phosphatidylethanolamine (dihexadecanoyl, n-C16:0) → 2-Acyl-sn-glycero-3-phosphoethanolamine (n-C16:0) + H+ + Hexadecanoate (n-C16:0) | periplasm | 3.1.1.32 | - | -
Phospholipase A1 (phosphatidylethanolamine, n-C16:1) (periplasm) | H2O + Phosphatidylethanolamine (dihexadec-9enoyl, n-C16:1) → 2-Acyl-sn-glycero-3-phosphoethanolamine (n-C16:1) + H+ + Hexadecenoate (n-C16:1) | periplasm | - | - | -
Phospholipase A1 (phosphatidylethanolamine, n-C18:0) (periplasm) | H2O + Phosphatidylethanolamine (dioctadecanoyl, n-C18:0) → 2-Acyl-sn-glycero-3-phosphoethanolamine (n-C18:0) + H+ + Octadecanoate (n-C18:0) | periplasm | 3.1.1.32 | - | -
Phospholipase A1 (phosphatidylethanolamine, n-C18:1) (periplasm) | H2O + Phosphatidylethanolamine (dioctadec-11-enoyl, n-C18:1) → 2-Acyl-sn-glycero-3-phosphoethanolamine (n-C18:1) + H+ + Octadecenoate (n-C18:1) | periplasm | - | - | -

Genes: WP_069805397.1, WP_084658818.1, WP_069805610.1, WP_084659098.1, WP_069803553.1, WP_069805494.1, WP_069802900.1, WP_069802939.1, WP_084657962.1, WP_084658905.1, WP_069803099.1, WP_069805784.1, WP_069803475.1, WP_069805808.1, WP_069803510.1, WP_069805855.1, WP_069805771.1, WP_069805609.1

Subsystem: Glycerophospholipid metabolism